Peptidoglycan recycling in Brunnivagina elsteri CCALA 953

Class: Cell wall biogenesis. Proteins placed by automatic annotation (unreviewed entries).

Member: anhydro-N-acetylmuramic acid kinase (EC 2.7.1.170). Genes: anmK (CK510_23830, A0A2A2TDA0)
  1,6-anhydro-N-acetyl-beta-muramate + ATP + H2O = N-acetyl-D-muramate 6-phosphate + ADP + H(+) [RHEA:24952]
